Organism: Stutzerimonas stutzeri A1501. Proteins placed by automatic annotation (unreviewed entries).

Sub-pathway: GMP from XMP (L-Gln route)
Step 1 of 1: GMP synthase (glutamine-hydrolyzing) (EC 6.3.5.2). Genes: guaA (PST_3007, A4VNU7)
  XMP + L-glutamine + ATP + H2O = GMP + L-glutamate + AMP + diphosphate + 2 H(+) [RHEA:11680]

Pathway: GMP biosynthesis (purine metabolism) in Stutzerimonas stutzeri A1501.
